cinnamoyl-CoA biosynthesis

Organism: Capsicum annuum
Source: CannuumCyc enzyme list, placed on PMN pathways by enzyme name (computationally predicted pathway/genome database)

Steps:
1. L-phenylalanine => trans-cinnamate + ammonium (EC 4.3.1.25, 4.3.1.24; PHENYLALANINE-AMMONIA-LYASE-RXN)
   enzyme: phenylalanine ammonia-lyase, encoded by CA10g12380, CA12g15510, CA05g20790, CA00g95510, CA09g02410, CA09g02420, CA09g02430
2. trans-cinnamate + coenzyme A + ATP => (E)-cinnamoyl-CoA + AMP + diphosphate (EC 6.2.1; RXN-2001)
   enzyme: cinnamate:CoA ligase, encoded by CA02g20370, CA02g20380, CA04g04110

Genes (10): CA10g12380, CA12g15510, CA05g20790, CA00g95510, CA09g02410, CA09g02420, CA09g02430, CA02g20370, CA02g20380, CA04g04110

Identifier: PWY-6457
Synonyms: (E)-cinnamoyl-CoA biosynthesis; trans-cinnamoyl-coenzyme A biosynthesis; cinnamoyl-CoA biosynthesis
Pathway class: Aromatic Compound Biosynthesis; Cinnamate Biosynthesis
Linked pathways: salicylate -> volatile benzenoid biosynthesis I (ester formation); benzoyl-CoA -> volatile benzenoid biosynthesis I (ester formation)
Evidence in the reference record: experimental
References: PMID 12502351, 12082112, 12511484, 19896942

Summary (from the reference record of this pathway):
General Background (E)-cinnamoyl-CoA and the closely related compound, 4-coumaroyl-CoA are important precursors to a number of compound classes, including phenylpropanoids, flavonoids, and volatile benzenoids in plants and polyketides in plants and bacteria [PMID 12502351, 19258320]. Members of these classes can play many roles, for instance as defense, signaling, pigment, and aroma compounds. About This Pathway Both (E)-cinnamoyl-CoA and 4-coumaroyl-CoA are derived from trans-cinnamate produced from L-phenylalanine by the activity of a phenylalanine ammonia lysase (PAL). Their only structural difference is the presence of a hydroxyl group in the 4-position on the benzene ring. If the hydroxyl group is added directly to trans-cinnamate, then 4-coumaroyl-CoA can be made without a (E)-cinnamoyl-CoA intermediate (see phenylpropanoid biosynthesis, initial reactions and phenylpropanoid biosynthesis). However, as shown in this pathway, trans-cinnamate can be also be a direct substrate for a CoA ligase. In some cases, the (E)-cinnamoyl-CoA generated by this enzyme may be used directly in secondary metabolic pathways (e.g. benzoate biosynthesis I (CoA-dependent, β-oxidative), pinobanksin biosynthesis), however, it may also be used to produce 4-coumaroyl-CoA through a late hydroxylation (e.g. curcuminoid biosynthesis). Although PAL has been well-characterized in plants since its initial discovery in 1961 [PMID 14458851], it wasn't until much later than an enzyme believed to be responsible for catalyzing the second step in this pathway was first identified in bacteria [PMID 12502351]. In plants, the first step in this pathway is often rate limiting, for example, in the production of flavonoids. Therefore, expression levels and activity levels of PAL are often highly regulated and changes are induced by different stresses (rev. in [PMID 17612622], ex. in [PMID 16456646]).
